Organism: Glycocaulis alkaliphilus. Proteins placed by automatic annotation (unreviewed entries).

Sub-pathway: iminoaspartate from L-aspartate (oxidase route)
Step 1 of 1: L-aspartate oxidase (EC 1.4.3.16). Genes: X907_1958 (A0A3T0EAQ1)
  L-aspartate + O2 = iminosuccinate + H2O2 [RHEA:25876]

Sub-pathway: quinolinate from L-kynurenine
Step 2 of 3: kynureninase (EC 3.7.1.3). Genes: X907_2630 (A0A3T0ECY5)
  3-hydroxy-L-kynurenine + H2O = 3-hydroxyanthranilate + L-alanine + H(+) [RHEA:25143]
  L-kynurenine + H2O = anthranilate + L-alanine + H(+) [RHEA:16813]

Sub-pathway: quinolinate from iminoaspartate
Step 1 of 1: quinolinate synthase (EC 2.5.1.72). Genes: nadA (X907_1959, A0A3T0EB05)
  iminosuccinate + dihydroxyacetone phosphate = quinolinate + phosphate + 2 H2O + H(+) [RHEA:25888]

Sub-pathway: nicotinate D-ribonucleotide from quinolinate
Step 1 of 1: nicotinate-nucleotide diphosphorylase (carboxylating) (EC 2.4.2.19). Genes: X907_1957 (A0A3T0EB19)
  nicotinate beta-D-ribonucleotide + CO2 + diphosphate = quinolinate + 5-phospho-alpha-D-ribose 1-diphosphate + 2 H(+) [RHEA:12733]

Sub-pathway: deamido-NAD(+) from nicotinate D-ribonucleotide
Step 1 of 1: nicotinate-nucleotide adenylyltransferase (EC 2.7.7.18). Genes: nadD (X907_0240, A0A3T0E653)
  nicotinate beta-D-ribonucleotide + ATP + H(+) = deamido-NAD(+) + diphosphate [RHEA:22860]

Sub-pathway: NAD(+) from deamido-NAD(+) (L-Gln route)
Step 1 of 1: NAD(+) synthase (glutamine-hydrolyzing) (EC 6.3.5.1). Genes: nadE (X907_2693, A0A3T0ED43)
  deamido-NAD(+) + L-glutamine + ATP + H2O = L-glutamate + AMP + diphosphate + NAD(+) + H(+) [RHEA:24384]

Pathway: NAD(+) biosynthesis (cofactor biosynthesis) in Glycocaulis alkaliphilus.
